Galactose metabolism - Bacillus altitudinis
KEGG pathway balt00052
Organism: Bacillus altitudinis (Prokaryotes > Bacteria > Bacilli > Bacillus)
Derived from the reference map by orthology, which does not show that the pathway is active here.
Class: Metabolism > Carbohydrate metabolism

UDP-Gal biosynthesis, Gal => UDP-Gal (module M00554, complete in this genome):
1) alpha-D-Galactose => alpha-D-Galactose 1-phosphate. ATP + alpha-D-Galactose <=> ADP + alpha-D-Galactose 1-phosphate (R01092, EC 2.7.1.6). Catalysed by galactokinase: CFN77_18325.
2) alpha-D-Galactose 1-phosphate <=> UDP-alpha-D-galactose. UDP-glucose + alpha-D-Galactose 1-phosphate <=> D-Glucose 1-phosphate + UDP-alpha-D-galactose (R00955, EC 2.7.7.12). Catalysed by UDPglucose--hexose-1-phosphate uridylyltransferase: galT (CFN77_18315).

Further reactions:
* UDP-alpha-D-galactose <=> UDP-glucose. UDP-glucose <=> UDP-alpha-D-galactose (R00291, EC 5.1.3.2). Catalysed by UDP-glucose 4-epimerase: CFN77_17060, galE (CFN77_18320).
* D-Tagatose 6-phosphate <=> D-Tagatose 1,6-bisphosphate. D-Tagatose 6-phosphate + ATP <=> D-Tagatose 1,6-bisphosphate + ADP (R03236, EC 2.7.1.11). Catalysed by 6-phosphofructokinase 1: CFN77_13770.
* D-Tagatose 1,6-bisphosphate <=> Glycerone phosphate + D-Glyceraldehyde 3-phosphate (R01069, EC 4.1.2.40). Catalysed by tagatose 1,6-diphosphate aldolase GatY/KbaY: CFN77_09545.
* D-Tagatose 6-phosphate <=> D-Tagatose 1,6-bisphosphate. CTP + D-Tagatose 6-phosphate <=> CDP + D-Tagatose 1,6-bisphosphate (R03237, EC 2.7.1.11). Catalysed by 6-phosphofructokinase 1: CFN77_13770.
* D-Tagatose 6-phosphate <=> D-Tagatose 1,6-bisphosphate. UTP + D-Tagatose 6-phosphate <=> UDP + D-Tagatose 1,6-bisphosphate (R03238, EC 2.7.1.11). Catalysed by 6-phosphofructokinase 1: CFN77_13770.
* D-Tagatose 6-phosphate <=> D-Tagatose 1,6-bisphosphate. ITP + D-Tagatose 6-phosphate <=> IDP + D-Tagatose 1,6-bisphosphate (R03239, EC 2.7.1.11). Catalysed by 6-phosphofructokinase 1: CFN77_13770.
* Galactitol => Galactitol 1-phosphate. Galactitol + Protein N(pi)-phospho-L-histidine <=> Galactitol 1-phosphate + Protein histidine (R05570, EC 2.7.1.200). Catalysed by galactitol PTS system EIIA component: CFN77_06525; galactitol PTS system EIIB component: CFN77_06535; galactitol PTS system EIIC component: CFN77_06530.
* D-Galactose <=> D-Tagatose (R13545, EC 5.3.1.4). Catalysed by L-arabinose isomerase: CFN77_12410.
* alpha-D-Glucose <=> alpha-D-Glucose 6-phosphate. ATP + alpha-D-Glucose <=> ADP + alpha-D-Glucose 6-phosphate (R01786, EC 2.7.1.2). Catalysed by glucokinase: CFN77_11850.
* Galactan => D-Galactose. Galactan + H2O <=> D-Galactose + Galactan (R01105, EC 3.2.1.23). Catalysed by beta-galactosidase: CFN77_19085.
* alpha-D-Galactosyl-(1->3)-1D-myo-inositol <=> D-Galactose + myo-Inositol. alpha-D-Galactosyl-(1->3)-1D-myo-inositol + H2O <=> myo-Inositol + D-Galactose (R01194, EC 3.2.1.22). Catalysed by alpha-galactosidase: CFN77_09470.
* Raffinose => Sucrose. Raffinose + H2O <=> D-Galactose + Sucrose (R01103, EC 3.2.1.22). Catalysed by alpha-galactosidase: CFN77_09470.
* Sucrose => D-Glucose + D-Fructose. Sucrose + H2O <=> D-Fructose + D-Glucose (R00801, EC 3.2.1.26). Catalysed by beta-fructofuranosidase: CFN77_18235.
* Raffinose => Melibiose. Raffinose + H2O <=> Melibiose + D-Fructose (R02410, EC 3.2.1.26). Catalysed by beta-fructofuranosidase: CFN77_18235.
* Melibiose => D-Galactose + D-Glucose. Melibiose + H2O <=> D-Galactose + D-Glucose (R01101, EC 3.2.1.22). Catalysed by alpha-galactosidase: CFN77_09470.
* Stachyose => D-Galactose + Raffinose. Stachyose + H2O <=> Raffinose + D-Galactose (R03634, EC 3.2.1.22). Catalysed by alpha-galactosidase: CFN77_09470.
* Stachyose => D-Gal alpha 1->6D-Gal alpha 1->6D-Glucose. Stachyose + H2O <=> D-Gal alpha 1->6D-Gal alpha 1->6D-Glucose + D-Fructose (R03635, EC 3.2.1.26). Catalysed by beta-fructofuranosidase: CFN77_18235.
* D-Gal alpha 1->6D-Gal alpha 1->6D-Glucose => Melibiose + D-Galactose. D-Gal alpha 1->6D-Gal alpha 1->6D-Glucose + H2O <=> D-Galactose + Melibiose (R05549, EC 3.2.1.22). Catalysed by alpha-galactosidase: CFN77_09470.
* D-Glucose 1-phosphate <=> UDP-glucose. UTP + D-Glucose 1-phosphate <=> Diphosphate + UDP-glucose (R00289, EC 2.7.7.9). Catalysed by UTP--glucose-1-phosphate uridylyltransferase: galU (CFN77_09720), galU (CFN77_17120).
* D-Glucose 1-phosphate <=> alpha-D-Glucose 6-phosphate (R00959, EC 5.4.2.2). Catalysed by phosphoglucomutase: CFN77_04730.
* 3-beta-D-Galactosyl-sn-glycerol <=> Glycerol + D-Galactose. 3-beta-D-Galactosyl-sn-glycerol + H2O <=> D-Galactose + Glycerol (R01104, EC 3.2.1.22). Catalysed by alpha-galactosidase: CFN77_09470.
* Epimelibiose <=> D-Mannose + D-Galactose. Epimelibiose + H2O <=> D-Mannose + D-Galactose (R01329, EC 3.2.1.22). Catalysed by alpha-galactosidase: CFN77_09470.
* Melibiitol <=> D-Sorbitol + D-Galactose. Melibiitol + H2O <=> D-Sorbitol + D-Galactose (R02926, EC 3.2.1.22). Catalysed by alpha-galactosidase: CFN77_09470.

Modules complete in this genome:
* UDP-Gal biosynthesis, Gal => UDP-Gal (M00554)
